One subsystem of Path2Models BMID000000141600, a genome-scale metabolic model of Pyrobaculum aerophilum (strain ATCC 51768 / IM2 / DSM 7523 / JCM 9630 / NBRC 100827): 19 reactions and 15 genes.
The model assigns no subsystems; reactions are grouped by the KEGG pathway of their KEGG reaction, so a group may be only a fragment of its pathway. Arrows are two-way because the pipeline did not curate directions.

reaction | equation | compartment | EC | gene rule | PMID
Butanoyl-CoA:oxygen 2-oxidoreductase | H(+) + crotonoyl-CoA(4-) + FADH2 <-> H(+) + butanoyl-CoA + FAD | intracellular | 1.3.3.6, 1.3.8.1, 1.3.8.7, 1.3.99.-, 1.3.99.2, 1.3.99.3 | PAE_RS06790 [PAE2070] | -
butanoyl-CoA:acetyl-CoA C-butanoyltransferase | CoA + 3-oxohexanoyl-CoA <-> acetyl-CoA(4-) + butanoyl-CoA | intracellular | 2.3.1.155, 2.3.1.16, 2.3.1.9 | PAE_RS03980 [PAE1220] or PAE_RS04515 [PAE1377] or PAE_RS08330 [PAE2486] or PAE_RS08335 [PAE2488] or PAE_RS12525 [PAE3656] or PAE_RS07210 [PAE2183] or PAE_RS08270 [PAE2471] | -
Hexanoyl-CoA:acetyl-CoA C-acyltransferase | CoA + 3-oxooctanoyl-CoA <-> acetyl-CoA(4-) + hexanoyl-CoA | intracellular | 2.3.1.155, 2.3.1.16, 2.3.1.9 | PAE_RS07210 [PAE2183] or PAE_RS08270 [PAE2471] | -
Octanoyl-CoA:acetyl-CoA C-acyltransferase | CoA + 3-oxodecanoyl-CoA <-> acetyl-CoA(4-) + octanoyl-CoA(4-) | intracellular | 2.3.1.155, 2.3.1.16, 2.3.1.9 | PAE_RS07210 [PAE2183] or PAE_RS08270 [PAE2471] | -
Decanoyl-CoA:acetyl-CoA C-acyltransferase | CoA + 3-oxolauroyl-CoA <-> acetyl-CoA(4-) + decanoyl-CoA | intracellular | 2.3.1.155, 2.3.1.16, 2.3.1.9 | PAE_RS07210 [PAE2183] or PAE_RS08270 [PAE2471] | -
Lauroyl-CoA:acetyl-CoA C-acyltransferase | CoA + 3-oxotetradecanoyl-CoA <-> acetyl-CoA(4-) + lauroyl-CoA(4-) | intracellular | 2.3.1.155, 2.3.1.16, 2.3.1.9 | PAE_RS07210 [PAE2183] or PAE_RS08270 [PAE2471] | -
myristoyl-CoA:acetylCoA C-myristoyltransferase | CoA + 3-oxopalmitoyl-CoA(4-) <-> acetyl-CoA(4-) + myristoyl-CoA(4-) | intracellular | 2.3.1.155, 2.3.1.16, 2.3.1.9 | PAE_RS07210 [PAE2183] or PAE_RS08270 [PAE2471] | -
Acetyl-CoA:acetyl-CoA C-acetyltransferase | CoA + acetoacetyl-CoA(4-) <-> 2 acetyl-CoA(4-) | intracellular | 2.3.1.16, 2.3.1.9 | PAE_RS03980 [PAE1220] or PAE_RS04515 [PAE1377] or PAE_RS08330 [PAE2486] or PAE_RS08335 [PAE2488] or PAE_RS12525 [PAE3656] | -
Tetradecanoyl-CoA:(acceptor) 2,3-oxidoreductase | H(+) + myristoyl-CoA(4-) + FAD <-> H(+) + FADH2 + trans-tetradec-2-enoyl-CoA | intracellular | 1.3.3.6, 1.3.8.7, 1.3.8.8, 1.3.8.9, 1.3.99.-, 1.3.99.13, 1.3.99.3 | PAE_RS06790 [PAE2070] | -
Lauroyl-CoA:(acceptor) 2,3-oxidoreductase | H(+) + lauroyl-CoA(4-) + FAD <-> H(+) + FADH2 + trans-dodec-2-enoyl-CoA(4-) | intracellular | 1.3.3.6, 1.3.8.7, 1.3.8.8, 1.3.99.-, 1.3.99.13, 1.3.99.3 | PAE_RS06790 [PAE2070] | -
Decanoyl-CoA:(acceptor) 2,3-oxidoreductase | H(+) + FADH2 + trans-dec-2-enoyl-CoA <-> H(+) + decanoyl-CoA + FAD | intracellular | 1.3.3.6, 1.3.8.7, 1.3.8.8, 1.3.99.-, 1.3.99.13, 1.3.99.3 | PAE_RS06790 [PAE2070] | -
Octanoyl-CoA:oxygen 2-oxidoreductase | H(+) + octanoyl-CoA(4-) + FAD <-> H(+) + FADH2 + trans-oct-2-enoyl-CoA | intracellular | 1.3.3.6, 1.3.8.7, 1.3.8.8, 1.3.99.-, 1.3.99.13, 1.3.99.3 | PAE_RS06790 [PAE2070] | -
Hexanoyl-CoA:(acceptor) 2,3-oxidoreductase | H(+) + FADH2 + trans-hex-2-enoyl-CoA <-> H(+) + hexanoyl-CoA + FAD | intracellular | 1.3.3.6, 1.3.8.1, 1.3.8.7, 1.3.8.8, 1.3.99.-, 1.3.99.13, 1.3.99.2, 1.3.99.3 | PAE_RS06790 [PAE2070] | -
Palmitoyl-CoA:oxygen 2-oxidoreductase | H(+) + palmitoyl-CoA + FAD <-> H(+) + FADH2 + (E)-hexadec-2-enoyl-CoA | intracellular | 1.3.3.6, 1.3.8.7, 1.3.8.8, 1.3.8.9, 1.3.99.-, 1.3.99.13, 1.3.99.3 | PAE_RS06790 [PAE2070] | -
Palmitate:CoA ligase (AMP-forming) | diphosphate(3-) + AMP + palmitoyl-CoA <-> palmitate + CoA + ATP | intracellular | 6.2.1.12, 6.2.1.3 | PAE_RS04525 [PAE1379] or PAE_RS08255 [PAE2466] | -
(S)-3-Hydroxybutanoyl-CoA hydro-lyase | H2O + crotonoyl-CoA(4-) <-> (S)-3-hydroxybutanoyl-CoA(4-) | intracellular | 4.2.1.-, 4.2.1.116, 4.2.1.17, 4.2.1.55 | PAE_RS04535 [PAE1383] | -
(S)-3-Hydroxybutanoyl-CoA:NAD+ oxidoreductase | H(+) + NADH(2-) + acetoacetyl-CoA(4-) <-> (S)-3-hydroxybutanoyl-CoA(4-) + NAD(+) | intracellular | 1.1.1.157, 1.1.1.211, 1.1.1.35 | PAE_RS04535 [PAE1383] | -
primary_alcohol:NAD+ oxidoreductase | H(+) + NADH(2-) + aldehyde <-> NAD(+) + a primary alcohol | intracellular | 1.1.1.1, 1.1.1.71 | PAE_RS06720 [PAE2051] or PAE_RS07755 [PAE2332] or PAE_RS09845 [PAE2931] | -
Aldehyde:NAD+ oxidoreductase | H2O + aldehyde + NAD(+) <-> 2 H(+) + NADH(2-) + fatty acid anion | intracellular | 1.2.1.3, 1.2.1.5 | PAE_RS08305 [PAE2480] | -

Subsystem: Fatty acid degradation